N-acetylmuramate degradation in Streptomyces diastatochromogenes

Class: Amino-sugar metabolism. Proteins placed by automatic annotation (unreviewed entries).

Member: N-acetylmuramic acid 6-phosphate etherase (EC 4.2.1.126). Genes: murQ (BEK98_15440, A0A233SIR5)
  N-acetyl-D-muramate 6-phosphate + H2O = N-acetyl-D-glucosamine 6-phosphate + (R)-lactate [RHEA:26410]
